glutathione-glutaredoxin redox reactions

Organism: Eutrema salsugineum
Source: EsalsugineumCyc enzyme list, placed on PMN pathways by enzyme name (computationally predicted pathway/genome database)

Identifier: GLUT-REDOX-PWY
Pathway class: Reductant Biosynthesis
Evidence in the reference record: experimental

Summary (from the reference record of this pathway):
General background Thiols play several major roles in the cell; they help maintain the redox balance, keep a reduced environment, fight reactive oxygen and nitrogen species, and they are involved in the detoxification of many other toxins and stress-inducing factors (see glutathione-mediated detoxification ). In most organisms, the major thiol is the tripeptide glutathione (γ-Glu-Cys-Gly, known as GSH). Most of the glutathione pool is kept in its reduced form. For example, in E. coli, the ratio of reduced to oxidized glutathione is 200:1[PMID 11544348]. The functionality of GSH largely depends on its being in a reduced form. About this pathway Oxidative damage to proteins often results in the formation of mixed disulfides within the polypetides. A primary defense against this damage is mediated by the action of GSH-dependent thiol-disulfide oxidoreductases, also called thioltransferases and best known as glutaredoxins (Grx). These proteins reduce the protein disulfide groups back to their native form [PMID 9571241]. Functional glutaredoxins have been identified in poplar. In vitro assays have confirmed the ability of at least one poplar Grx to can transfer electrons to selected enzymes [PMID 12626113] and GSH and glutathione reductase are added to these reactions to maintain a pool of reduced glutaredoxin [PMID 14675753]. The glutaredoxins, which are oxidized during this process, are reduced back to active form with electrons that are donated by reduced GSH molecules. In this reaction, two molecules of the reduced form GSH are oxidized, condensing into the single molecule glutathione disulfide. The disulfide is reduced back into two individual GSH molecules by the action of the enzyme glutathione reductase. Protein structure determination experiments provide evidence that poplar Grx binds to GSH [PMID 12777768, 17460036]. Another redox cycle involving glutathione, which is found in eukaryotic organisms, is described in glutathione-peroxide redox reactions.

Steps:
1. 2 glutathione + an oxidized glutaredoxin => glutathione disulfide + a reduced glutaredoxin (EC 1.8.4; PRODISULFREDUCT-A-RXN; spontaneous)
2. a protein with a disulfide bond + a reduced glutaredoxin => a protein with reduced L-cysteine residues + an oxidized glutaredoxin (EC 1.8.4; RXN0-7271)
   enzyme: glutaredoxin, encoded by THHALV10022227M.G, THHALV10014515M.G

Genes (2): THHALV10022227M.G, THHALV10014515M.G
